Target: Ppm1e
Organism: Rattus norvegicus (translated from human by orthology)
Evidence: text mining, prediction, high-throughput screens or automatic expansion of pathway diagrams; not curated as such by hand
Identifier: Q80Z30
Protein name: Protein phosphatase 1E

Text-mined or predicted regulation:
A0A8I5ZRK0 induces transcription of Ppm1e [ExTRI; PMID 22832356]
Spi1 induces transcription of Ppm1e [ExTRI; PMID 22832356]
Transcription factors without a cited paper, each regulates transcription of Ppm1e: A0A8I5ZMQ8, A6IHU9, Egr1, Esr1, Fos, Foxa1, Gata3, Tp53 [PAZAR, DoRothEA confidence D]; Tfap2c [JASPAR, PAZAR, DoRothEA confidence C]